RNA biosynthesis > RNA polymerase II-dependent transcription > RNA polymerase-II assembly and nuclear import > nuclear import factor (GPN2/QQT1)
Oryza sativa Japonica Group, MapMan bin assignment (MapMan store resource 541)

Identifier: 15.3.1.4
Parent bin: RNA biosynthesis > RNA polymerase II-dependent transcription > RNA polymerase-II assembly and nuclear import

Genes assigned to this bin (1):
- LOC4329653 (GPN-loop GTPase QQT1)
